Tetrahydrofolate biosynthesis in Micromonospora palomenae

Class: Cofactor biosynthesis. Proteins placed by automatic annotation (unreviewed entries).

Sub-pathway: 2-amino-4-hydroxy-6-hydroxymethyl-7,8-dihydropteridine diphosphate from 7,8-dihydroneopterin triphosphate
Step 3 of 4: dihydroneopterin aldolase (EC 4.1.2.25). Genes: FHX75_121496 (A0A561WGE9)
  7,8-dihydroneopterin = 6-hydroxymethyl-7,8-dihydropterin + glycolaldehyde [RHEA:10540]
Step 4 of 4: 2-amino-4-hydroxy-6-hydroxymethyldihydropteridine diphosphokinase (EC 2.7.6.3). Genes: FHX75_121497 (A0A561WGF7)
  6-hydroxymethyl-7,8-dihydropterin + ATP = (7,8-dihydropterin-6-yl)methyl diphosphate + AMP + H(+) [RHEA:11412]

Sub-pathway: 7,8-dihydrofolate from 2-amino-4-hydroxy-6-hydroxymethyl-7,8-dihydropteridine diphosphate and 4-aminobenzoate
Step 1 of 2: dihydropteroate synthase (EC 2.5.1.15). Genes: FHX75_121495 (A0A561WGK4)
  (7,8-dihydropterin-6-yl)methyl diphosphate + 4-aminobenzoate = 7,8-dihydropteroate + diphosphate [RHEA:19949]

Not placed at a step:
Other members. Genes: FHX75_12494 (A0A561WDP6)
